AGORA2 Prevotella nigrescens F0103: Fatty acid synthesis
Organism: Prevotella nigrescens F0103
110 reactions and 9 genes.
Reactions are grouped by the subsystem they have in other AGORA2 strains.

1. 2-methylpropionyl-ACPmalonyl-[acyl-carrier-protein] C-acyltransferase (decarboxylating), EC 2.3.1.41
   2-methylpropionyl-ACP,isobutyryl-ACP + H+ + Malonyl-[acyl-carrier protein] -> 4-methyl-3-oxo-pentanoyl-ACP + acyl carrier protein + CO2  (cytoplasm)
   Genes: HMPREF0662_RS12390 and (HMPREF0662_RS03545 or HMPREF0662_RS06435)

2. 4-methyl-3-oxo-pentanoyl-ACPNADP+ oxidoreductase, EC 1.1.1.100
   4-methyl-3-oxo-pentanoyl-ACP + H+ + NADPH <-> 4-methyl-3-hydroxy-pentanoyl-ACP + NADP+  (cytoplasm)
   Genes: HMPREF0662_RS06775

3. 3-methylbutanoyl-ACPmalonyl-[acyl-carrier-protein] C-acyltransferase (decarboxylating), EC 2.3.1.41
   3-methylbutanoyl-ACP,isovaleryl-ACP + H+ + Malonyl-[acyl-carrier protein] -> 5-methyl-3-oxo-hexanoyl-ACP + acyl carrier protein + CO2  (cytoplasm)
   Genes: HMPREF0662_RS12390 and (HMPREF0662_RS06435 or HMPREF0662_RS03545)

4. 5-methyl-3-oxo-hexanoyl-ACPNADP+ oxidoreductase, EC 1.1.1.100
   5-methyl-3-oxo-hexanoyl-ACP + H+ + NADPH <-> 5-methyl-3-hydroxy-hexanoyl-ACP + NADP+  (cytoplasm)
   Genes: HMPREF0662_RS06775

5. 5-methyl-3-hydroxy-hexanoyl-ACP hydro-lyase, EC 4.2.1.59
   5-methyl-3-hydroxy-hexanoyl-ACP -> 5-methyl-trans-hex-2-enoyl-ACP + H2O  (cytoplasm)

6. 5-methyl-trans-hex-2-enoyl-ACPNAD+ oxidoreductase (A-specific), EC 1.3.1.9
   5-methyl-trans-hex-2-enoyl-ACP + H+ + NADH -> 5-methyl-hexanoyl-ACP + NAD+  (cytoplasm)
   Genes: HMPREF0662_RS04825

7. 5-methyl-hexanoyl-ACPmalonyl-[acyl-carrier-protein] C-acyltransferase (decarboxylating), EC 2.3.1.41
   5-methyl-hexanoyl-ACP + H+ + Malonyl-[acyl-carrier protein] -> 7-methyl-3-oxo-octanoyl-ACP + acyl carrier protein + CO2  (cytoplasm)
   Genes: (HMPREF0662_RS06435 or HMPREF0662_RS03545) and HMPREF0662_RS12390

8. 7-methyl-3-oxo-octanoyl-ACPNADP+ oxidoreductase, EC 1.1.1.100
   7-methyl-3-oxo-octanoyl-ACP + H+ + NADPH <-> 7-methyl-3-hydroxy-octanoyl-ACP + NADP+  (cytoplasm)
   Genes: HMPREF0662_RS06775

9. 7-methyl-3-hydroxy-octanoyl-ACP hydro-lyase, EC 4.2.1.59
   7-methyl-3-hydroxy-octanoyl-ACP -> 7-methyl-trans-oct-2-enoyl-ACP + H2O  (cytoplasm)

10. 7-methyl-trans-oct-2-enoyl-ACPNAD+ oxidoreductase (A-specific), EC 1.3.1.9
   7-methyl-trans-oct-2-enoyl-ACP + H+ + NADH -> 7-methyl-octanoyl-ACP + NAD+  (cytoplasm)
   Genes: HMPREF0662_RS04825

11. 7-methyl-octanoyl-ACPmalonyl-[acyl-carrier-protein] C-acyltransferase (decarboxylating), EC 2.3.1.41
   7-methyl-octanoyl-ACP + H+ + Malonyl-[acyl-carrier protein] -> 9-methyl-3-oxo-decanoyl-ACP + acyl carrier protein + CO2  (cytoplasm)
   Genes: HMPREF0662_RS12390 and (HMPREF0662_RS06435 or HMPREF0662_RS03545)

12. 9-methyl-3-oxo-decanoyl-ACPNADP+ oxidoreductase, EC 1.1.1.100
   9-methyl-3-oxo-decanoyl-ACP + H+ + NADPH <-> 9-methyl-3-hydroxy-decanoyl-ACP + NADP+  (cytoplasm)
   Genes: HMPREF0662_RS06775

13. 9-methyl-3-hydroxy-decanoyl-ACP hydro-lyase, EC 4.2.1.59
   9-methyl-3-hydroxy-decanoyl-ACP -> 9-methyl-trans-dec-2-enoyl-ACP + H2O  (cytoplasm)

14. 9-methyl-trans-dec-2-enoyl-ACPNAD+ oxidoreductase (A-specific), EC 1.3.1.9
   9-methyl-trans-dec-2-enoyl-ACP + H+ + NADH -> 9-methyl-decanoyl-ACP + NAD+  (cytoplasm)
   Genes: HMPREF0662_RS04825

15. 9-methyl-decanoyl-ACPmalonyl-[acyl-carrier-protein] C-acyltransferase (decarboxylating), EC 2.3.1.41
   9-methyl-decanoyl-ACP + H+ + Malonyl-[acyl-carrier protein] -> 11-methyl-3-oxo-dodecanoyl-ACP + acyl carrier protein + CO2  (cytoplasm)
   Genes: HMPREF0662_RS12390 and (HMPREF0662_RS06435 or HMPREF0662_RS03545)

16. 11-methyl-3-oxo-dodecanoyl-ACPNADP+ oxidoreductase, EC 1.1.1.100
   11-methyl-3-oxo-dodecanoyl-ACP + H+ + NADPH <-> 11-methyl-3-hydroxy-dodecanoyl-ACP + NADP+  (cytoplasm)
   Genes: HMPREF0662_RS06775

17. 11-methyl-3-hydroxy-dodecanoyl-ACP hydro-lyase, EC 4.2.1.59
   11-methyl-3-hydroxy-dodecanoyl-ACP -> 11-methyl-trans-dodec-2-enoyl-ACP + H2O  (cytoplasm)

18. 11-methyl-trans-dodec-2-enoyl-ACPNAD+ oxidoreductase (A-specific), EC 1.3.1.9
   11-methyl-trans-dodec-2-enoyl-ACP + H+ + NADH -> 11-methyl-dodecanoyl-ACP + NAD+  (cytoplasm)
   Genes: HMPREF0662_RS04825

19. 11-methyl-dodecanoyl-ACPmalonyl-[acyl-carrier-protein] C-acyltransferase (decarboxylating), EC 2.3.1.41
   11-methyl-dodecanoyl-ACP + H+ + Malonyl-[acyl-carrier protein] -> 13-methyl-3-oxo-tetra-decanoyl-ACP + acyl carrier protein + CO2  (cytoplasm)
   Genes: HMPREF0662_RS12390 and (HMPREF0662_RS06435 or HMPREF0662_RS03545)

20. 13-methyl-3-oxo-tetra-decanoyl-ACPNADP+ oxidoreductase, EC 1.1.1.100
   13-methyl-3-oxo-tetra-decanoyl-ACP + H+ + NADPH <-> 13-methyl-3-hydroxy-tetra-decanoyl-ACP + NADP+  (cytoplasm)
   Genes: HMPREF0662_RS06775

21. 13-methyl-3-hydroxy-tetra-decanoyl-ACP hydro-lyase, EC 4.2.1.59
   13-methyl-3-hydroxy-tetra-decanoyl-ACP -> 13-methyl-trans-tetra-dec-2-enoyl-ACP + H2O  (cytoplasm)

22. 13-methyl-trans-tetra-dec-2-enoyl-ACPNAD+ oxidoreductase (A-specific), EC 1.3.1.9
   13-methyl-trans-tetra-dec-2-enoyl-ACP + H+ + NADH -> 13-methyl-tetra-decanoyl-ACP + NAD+  (cytoplasm)
   Genes: HMPREF0662_RS04825

23. 13-methyl-tetra-decanoyl-ACPmalonyl-[acyl-carrier-protein] C-acyltransferase (decarboxylating), EC 2.3.1.41
   13-methyl-tetra-decanoyl-ACP + H+ + Malonyl-[acyl-carrier protein] -> 15-methyl-3-oxo-hexa-decanoyl-ACP + acyl carrier protein + CO2  (cytoplasm)
   Genes: (HMPREF0662_RS03545 or HMPREF0662_RS06435) and HMPREF0662_RS12390

24. 15-methyl-3-oxo-hexa-decanoyl-ACPNADP+ oxidoreductase, EC 1.1.1.100
   15-methyl-3-oxo-hexa-decanoyl-ACP + H+ + NADPH <-> 15-methyl-3-hydroxy-hexa-decanoyl-ACP + NADP+  (cytoplasm)
   Genes: HMPREF0662_RS06775

25. 15-methyl-3-hydroxy-hexa-decanoyl-ACP hydro-lyase, EC 4.2.1.59
   15-methyl-3-hydroxy-hexa-decanoyl-ACP -> 15-methyl-trans-hexa-dec-2-enoyl-ACP + H2O  (cytoplasm)

26. 15-methyl-trans-hexa-dec-2-enoyl-ACPNAD+ oxidoreductase (A-specific), EC 1.3.1.9
   15-methyl-trans-hexa-dec-2-enoyl-ACP + H+ + NADH -> 15-methyl-hexa-decanoyl-ACP + NAD+  (cytoplasm)
   Genes: HMPREF0662_RS04825

27. 4-methyl-3-oxo-hexanoyl-ACPmalonyl-[acyl-carrier-protein] C-acyltransferase (decarboxylating), EC 2.3.1.41
   2-methylbutanoyl-ACP,2-methylbutyryl-ACP + H+ + Malonyl-[acyl-carrier protein] -> 4-methyl-3-oxo-hexanoyl-ACP + acyl carrier protein + CO2  (cytoplasm)
   Genes: HMPREF0662_RS12390 and (HMPREF0662_RS03545 or HMPREF0662_RS06435)

28. 4-methyl-3-oxo-hexanoyl-ACPNADP+ oxidoreductase, EC 1.1.1.100
   4-methyl-3-oxo-hexanoyl-ACP + H+ + NADPH <-> 4-methyl-3-hydroxy-hexanoyl-ACP + NADP+  (cytoplasm)
   Genes: HMPREF0662_RS06775

29. 4-methyl-3-hydroxy-hexanoyl-ACP hydro-lyase, EC 4.2.1.59
   4-methyl-3-hydroxy-hexanoyl-ACP -> 4-methyl-trans-hex-2-enoyl-ACP + H2O  (cytoplasm)

30. 4-methyl-trans-hex-2-enoyl-ACPNAD+ oxidoreductase (A-specific), EC 1.3.1.9
   4-methyl-trans-hex-2-enoyl-ACP + H+ + NADH -> 4-methyl-hexanoyl-ACP + NAD+  (cytoplasm)
   Genes: HMPREF0662_RS04825

31. 4-methyl-hexanoyl-ACPmalonyl-[acyl-carrier-protein] C-acyltransferase (decarboxylating), EC 2.3.1.41
   4-methyl-hexanoyl-ACP + H+ + Malonyl-[acyl-carrier protein] -> 6-methyl-3-oxo-octanoyl-ACP + acyl carrier protein + CO2  (cytoplasm)
   Genes: (HMPREF0662_RS03545 or HMPREF0662_RS06435) and HMPREF0662_RS12390

32. 6-methyl-3-oxo-octanoyl-ACPNADP+ oxidoreductase, EC 1.1.1.100
   6-methyl-3-oxo-octanoyl-ACP + H+ + NADPH <-> 6-methyl-3-hydroxy-octanoyl-ACP + NADP+  (cytoplasm)
   Genes: HMPREF0662_RS06775

33. 6-methyl-3-hydroxy-octanoyl-ACP hydro-lyase, EC 4.2.1.59
   6-methyl-3-hydroxy-octanoyl-ACP -> 6-methyl-trans-oct-2-enoyl-ACP + H2O  (cytoplasm)

34. 6-methyl-trans-oct-2-enoyl-ACPNAD+ oxidoreductase (A-specific), EC 1.3.1.9
   6-methyl-trans-oct-2-enoyl-ACP + H+ + NADH -> 6-methyl-octanoyl-ACP + NAD+  (cytoplasm)
   Genes: HMPREF0662_RS04825

35. 6-methyl-octanoyl-ACPmalonyl-[acyl-carrier-protein] C-acyltransferase (decarboxylating), EC 2.3.1.41
   6-methyl-octanoyl-ACP + H+ + Malonyl-[acyl-carrier protein] -> 8-methyl-3-oxo-decanoyl-ACP + acyl carrier protein + CO2  (cytoplasm)
   Genes: (HMPREF0662_RS03545 or HMPREF0662_RS06435) and HMPREF0662_RS12390

36. 8-methyl-3-oxo-decanoyl-ACPNADP+ oxidoreductase, EC 1.1.1.100
   8-methyl-3-oxo-decanoyl-ACP + H+ + NADPH <-> 8-methyl-3-hydroxy-decanoyl-ACP + NADP+  (cytoplasm)
   Genes: HMPREF0662_RS06775

37. 8-methyl-3-hydroxy-decanoyl-ACP hydro-lyase, EC 4.2.1.59
   8-methyl-3-hydroxy-decanoyl-ACP -> 8-methyl-trans-dec-2-enoyl-ACP + H2O  (cytoplasm)

38. 8-methyl-trans-dec-2-enoyl-ACPNAD+ oxidoreductase (A-specific), EC 1.3.1.9
   8-methyl-trans-dec-2-enoyl-ACP + H+ + NADH -> 8-methyl-decanoyl-ACP + NAD+  (cytoplasm)
   Genes: HMPREF0662_RS04825

39. 8-methyl-decanoyl-ACPmalonyl-[acyl-carrier-protein] C-acyltransferase (decarboxylating), EC 2.3.1.41
   8-methyl-decanoyl-ACP + H+ + Malonyl-[acyl-carrier protein] -> 10-methyl-3-oxo-dodecanoyl-ACP + acyl carrier protein + CO2  (cytoplasm)
   Genes: HMPREF0662_RS12390 and (HMPREF0662_RS06435 or HMPREF0662_RS03545)

40. 10-methyl-3-oxo-dodecanoyl-ACPNADP+ oxidoreductase, EC 1.1.1.100
   10-methyl-3-oxo-dodecanoyl-ACP + H+ + NADPH <-> 10-methyl-3-hydroxy-dodecanoyl-ACP + NADP+  (cytoplasm)
   Genes: HMPREF0662_RS06775

41. 10-methyl-3-hydroxy-dodecanoyl-ACP hydro-lyase, EC 4.2.1.59
   10-methyl-3-hydroxy-dodecanoyl-ACP -> 10-methyl-trans-dodec-2-enoyl-ACP + H2O  (cytoplasm)

42. 10-methyl-trans-dodec-2-enoyl-ACPNAD+ oxidoreductase (A-specific), EC 1.3.1.9
   10-methyl-trans-dodec-2-enoyl-ACP + H+ + NADH -> 10-methyl-dodecanoyl-ACP + NAD+  (cytoplasm)
   Genes: HMPREF0662_RS04825

43. 10-methyl-dodecanoyl-ACPmalonyl-[acyl-carrier-protein] C-acyltransferase (decarboxylating), EC 2.3.1.41
   10-methyl-dodecanoyl-ACP + H+ + Malonyl-[acyl-carrier protein] -> 12-methyl-3-oxo-tetra-decanoyl-ACP + acyl carrier protein + CO2  (cytoplasm)
   Genes: HMPREF0662_RS12390 and (HMPREF0662_RS03545 or HMPREF0662_RS06435)

44. 12-methyl-3-oxo-tetra-decanoyl-ACPNADP+ oxidoreductase, EC 1.1.1.100
   12-methyl-3-oxo-tetra-decanoyl-ACP + H+ + NADPH <-> 12-methyl-3-hydroxy-tetra-decanoyl-ACP + NADP+  (cytoplasm)
   Genes: HMPREF0662_RS06775

45. 12-methyl-3-hydroxy-tetra-decanoyl-ACP hydro-lyase, EC 4.2.1.59
   12-methyl-3-hydroxy-tetra-decanoyl-ACP -> 12-methyl-trans-tetra-dec-2-enoyl-ACP + H2O  (cytoplasm)

46. 12-methyl-trans-tetra-dec-2-enoyl-ACPNAD+ oxidoreductase (A-specific), EC 1.3.1.9
   12-methyl-trans-tetra-dec-2-enoyl-ACP + H+ + NADH -> 12-methyl-tetra-decanoyl-ACP + NAD+  (cytoplasm)
   Genes: HMPREF0662_RS04825

47. 12-methyl-tetra-decanoyl-ACPmalonyl-[acyl-carrier-protein] C-acyltransferase (decarboxylating), EC 2.3.1.41
   12-methyl-tetra-decanoyl-ACP + H+ + Malonyl-[acyl-carrier protein] -> 14-methyl-3-oxo-hexa-decanoyl-ACP + acyl carrier protein + CO2  (cytoplasm)
   Genes: (HMPREF0662_RS03545 or HMPREF0662_RS06435) and HMPREF0662_RS12390

48. 14-methyl-3-oxo-hexa-decanoyl-ACPNADP+ oxidoreductase, EC 1.1.1.100
   14-methyl-3-oxo-hexa-decanoyl-ACP + H+ + NADPH <-> 14-methyl-3-hydroxy-hexa-decanoyl-ACP + NADP+  (cytoplasm)
   Genes: HMPREF0662_RS06775

49. 14-methyl-3-hydroxy-hexa-decanoyl-ACP hydro-lyase, EC 4.2.1.59
   14-methyl-3-hydroxy-hexa-decanoyl-ACP -> 14-methyl-trans-hexa-dec-2-enoyl-ACP + H2O  (cytoplasm)

50. 14-methyl-trans-hexa-dec-2-enoyl-ACPNAD+ oxidoreductase (A-specific), EC 1.3.1.9
   14-methyl-trans-hexa-dec-2-enoyl-ACP + H+ + NADH -> 14-methyl-hexa-decanoyl-ACP + NAD+  (cytoplasm)
   Genes: HMPREF0662_RS04825

51. 10-methyl-trans-undec-2-enoyl-ACPNAD+ oxidoreductase (A-specific), EC 1.3.1.9
   10-methyl-trans-undec-2-enoyl-ACP + H+ + NADH -> 10-methyl-undecanoyl-ACP + NAD+  (cytoplasm)
   Genes: HMPREF0662_RS04825

52. 10-methyl-undecanoyl-ACPmalonyl-[acyl-carrier-protein] C-acyltransferase (decarboxylating), EC 2.3.1.41
   10-methyl-undecanoyl-ACP + H+ + Malonyl-[acyl-carrier protein] -> 12-methyl-3-oxo-tridecanoyl-ACP + acyl carrier protein + CO2  (cytoplasm)
   Genes: (HMPREF0662_RS06435 or HMPREF0662_RS03545) and HMPREF0662_RS12390

53. 12-methyl-3-oxo-tridecanoyl-ACPNADP+ oxidoreductase, EC 1.1.1.100
   12-methyl-3-oxo-tridecanoyl-ACP + H+ + NADPH <-> 12-methyl-3-hydroxy-tridecanoyl-ACP + NADP+  (cytoplasm)
   Genes: HMPREF0662_RS06775

54. 12-methyl-trans-tridec-2-enoyl-ACPNAD+ oxidoreductase (A-specific), EC 1.3.1.9
   12-methyl-trans-tridec-2-enoyl-ACP + H+ + NADH -> 12-methyl-tridecanoyl-ACP + NAD+  (cytoplasm)
   Genes: HMPREF0662_RS04825

55. 12-methyl-tridecanoyl-ACPmalonyl-[acyl-carrier-protein] C-acyltransferase (decarboxylating), EC 2.3.1.41
   12-methyl-tridecanoyl-ACP + H+ + Malonyl-[acyl-carrier protein] -> 14-methyl-3-oxo-pentadecanoyl-ACP + acyl carrier protein + CO2  (cytoplasm)
   Genes: (HMPREF0662_RS06435 or HMPREF0662_RS03545) and HMPREF0662_RS12390

56. 14-methyl-3-oxo-pentadecanoyl-ACPNADP+ oxidoreductase, EC 1.1.1.100
   14-methyl-3-oxo-pentadecanoyl-ACP + H+ + NADPH <-> 14-methyl-3-hydroxy-pentadecanoyl-ACP + NADP+  (cytoplasm)
   Genes: HMPREF0662_RS06775

57. 14-methyl-trans-pentadec-2-enoyl-ACPNAD+ oxidoreductase (A-specific), EC 1.3.1.9
   14-methyl-trans-pentadec-2-enoyl-ACP + H+ + NADH -> 14-methyl-pentadecanoyl-ACP + NAD+  (cytoplasm)
   Genes: HMPREF0662_RS04825

58. 4-methyl-trans-pent-2-enoyl-ACPNAD+ oxidoreductase (A-specific), EC 1.3.1.9
   4-methyl-trans-pent-2-enoyl-ACP + H+ + NADH -> 4-methyl-pentanoyl-ACP + NAD+  (cytoplasm)
   Genes: HMPREF0662_RS04825

59. 4-methyl-pentanoyl-ACPmalonyl-[acyl-carrier-protein] C-acyltransferase (decarboxylating), EC 2.3.1.41
   4-methyl-pentanoyl-ACP + H+ + Malonyl-[acyl-carrier protein] -> 6-methyl-3-oxo-heptanoyl-ACP + acyl carrier protein + CO2  (cytoplasm)
   Genes: HMPREF0662_RS12390 and (HMPREF0662_RS06435 or HMPREF0662_RS03545)

60. 6-methyl-3-oxo-heptanoyl-ACPNADP+ oxidoreductase, EC 1.1.1.100
   6-methyl-3-oxo-heptanoyl-ACP + H+ + NADPH <-> 6-methyl-3-hydroxy-heptanoyl-ACP + NADP+  (cytoplasm)
   Genes: HMPREF0662_RS06775

61. 6-methyl-trans-hept-2-enoyl-ACPNAD+ oxidoreductase (A-specific), EC 1.3.1.9
   6-methyl-trans-hept-2-enoyl-ACP + H+ + NADH -> 6-methyl-heptanoyl-ACP + NAD+  (cytoplasm)
   Genes: HMPREF0662_RS04825

62. 6-methyl-heptanoyl-ACPmalonyl-[acyl-carrier-protein] C-acyltransferase (decarboxylating), EC 2.3.1.41
   6-methyl-heptanoyl-ACP + H+ + Malonyl-[acyl-carrier protein] -> 8-methyl-3-oxo-nonanoyl-ACP + acyl carrier protein + CO2  (cytoplasm)
   Genes: (HMPREF0662_RS03545 or HMPREF0662_RS06435) and HMPREF0662_RS12390

63. 8-methyl-3-oxo-nonanoyl-ACPNADP+ oxidoreductase, EC 1.1.1.100
   8-methyl-3-oxo-nonanoyl-ACP + H+ + NADPH <-> 8-methyl-3-hydroxy-nonanoyl-ACP + NADP+  (cytoplasm)
   Genes: HMPREF0662_RS06775

64. 8-methyl-trans-non-2-enoyl-ACPNAD+ oxidoreductase (A-specific), EC 1.3.1.9
   8-methyl-trans-non-2-enoyl-ACP + H+ + NADH -> 8-methyl-nonanoyl-ACP + NAD+  (cytoplasm)
   Genes: HMPREF0662_RS04825

65. 8-methyl-nonanoyl-ACPmalonyl-[acyl-carrier-protein] C-acyltransferase (decarboxylating), EC 2.3.1.41
   8-methyl-nonanoyl-ACP + H+ + Malonyl-[acyl-carrier protein] -> 10-methyl-3-oxo-undecanoyl-ACP + acyl carrier protein + CO2  (cytoplasm)
   Genes: HMPREF0662_RS12390 and (HMPREF0662_RS03545 or HMPREF0662_RS06435)

66. 10-methyl-3-oxo-undecanoyl-ACPNADP+ oxidoreductase, EC 1.1.1.100
   10-methyl-3-oxo-undecanoyl-ACP + H+ + NADPH <-> 10-methyl-3-hydroxy-undecanoyl-ACP + NADP+  (cytoplasm)
   Genes: HMPREF0662_RS06775

67. Fatty-Acid- Coenzyme A Ligase (Tetradecanoate), EC 6.2.1.3
   ATP + CoA + tetradecanoate (n-C14:0) -> AMP + Diphosphate + Tetradecanoyl-CoA (n-C14:0CoA)  (cytoplasm)
   Genes: HMPREF0662_RS02045 or HMPREF0662_RS02870 or HMPREF0662_RS03460

68. C160 Fatty Acid Activation, EC 6.2.1.3
   ATP + CoA + Hexadecanoate (n-C16:0) -> AMP + Palmitoyl-CoA (n-C16:0CoA) + Diphosphate  (cytoplasm)
   Genes: HMPREF0662_RS03460 or HMPREF0662_RS02870 or HMPREF0662_RS02045

69. Fatty-Acid- Coenzyme A Ligase (Hexadecenoate)
   ATP + CoA + Hexadecenoate (n-C16:1) <-> AMP + Hexadecenoyl-CoA (n-C16:1CoA) + Diphosphate  (cytoplasm)
   Genes: HMPREF0662_RS03460 or HMPREF0662_RS02045 or HMPREF0662_RS02870

70. C180 Fatty Acid Activation, EC 6.2.1.3
   ATP + CoA + octadecanoate (n-C18:0) -> AMP + Diphosphate + Stearoyl-CoA (n-C18:0CoA)  (cytoplasm)
   Genes: HMPREF0662_RS03460 or HMPREF0662_RS02045 or HMPREF0662_RS02870

71. C181 Fatty Acid Activation, EC 6.2.1.3
   ATP + CoA + octadecenoate (n-C18:1) -> AMP + Octadecenoyl-CoA (n-C18:1CoA) + Diphosphate  (cytoplasm)
   Genes: HMPREF0662_RS02045 or HMPREF0662_RS02870 or HMPREF0662_RS03460

72. fatty-acid--CoA ligase (ANTEISO15), EC 6.2.1.3
   ATP + CoA + Fatty acid (Anteiso-C15:0) <-> fa4coa,Anteiso-C15:0 CoA Anteisopentadecanoyl-CoA + AMP + Diphosphate  (cytoplasm)
   Genes: HMPREF0662_RS02870 or HMPREF0662_RS02045 or HMPREF0662_RS03460

73. fatty-acid--CoA ligase (ANTEISO17), EC 6.2.1.3
   ATP + CoA + Fatty acid (Anteiso-C17:0) <-> fa12coa,Anteiso-C17:0 CoA Anteisoheptadecanoyl-CoA + AMP + Diphosphate  (cytoplasm)
   Genes: HMPREF0662_RS02045 or HMPREF0662_RS02870 or HMPREF0662_RS03460

74. fatty-acid--CoA ligase (ISO14), EC 6.2.1.3
   ATP + CoA + Fatty acid (Iso-C14:0) <-> AMP + fa1coa,Iso-C14:0 CoA Isotetradecanoyl-CoA + Diphosphate  (cytoplasm)
   Genes: HMPREF0662_RS02045 or HMPREF0662_RS02870 or HMPREF0662_RS03460

75. fatty-acid--CoA ligase (ISO15), EC 6.2.1.3
   ATP + CoA + Fatty acid (Iso-C15:0) <-> AMP + fa3coa,Iso-C15:0 CoA Isopentadecanoyl-CoA + Diphosphate  (cytoplasm)
   Genes: HMPREF0662_RS02045 or HMPREF0662_RS02870 or HMPREF0662_RS03460

76. fatty-acid--CoA ligase (ISO16), EC 6.2.1.3
   ATP + CoA + Fatty acid (iso-C16:0) <-> AMP + fa6coa,Iso-C16:0 CoA Isohexadecanoyl-CoA + Diphosphate  (cytoplasm)
   Genes: HMPREF0662_RS02870 or HMPREF0662_RS02045 or HMPREF0662_RS03460

77. fatty-acid--CoA ligase (ISO17), EC 6.2.1.3
   ATP + CoA + Fatty acid (Iso-C17:0) <-> AMP + fa11coa, Iso-C17:0 CoA Isoheptadecanoyl-CoA + Diphosphate  (cytoplasm)
   Genes: HMPREF0662_RS03460 or HMPREF0662_RS02045 or HMPREF0662_RS02870

78. beta-ketoacyl-ACP synthase, EC 2.3.1.41
   Acetyl-ACP + H+ + Malonyl-[acyl-carrier protein] -> acyl carrier protein + Acetoacetyl-ACP + CO2  (cytoplasm)
   Genes: HMPREF0662_RS12390 and (HMPREF0662_RS03545 or HMPREF0662_RS06435)

79. 3-oxoacyl-[acyl-carrier-protein] reductase (n-C4:0), EC 1.1.1.100
   Acetoacetyl-ACP + H+ + NADPH <-> (3R)-3-Hydroxyacyl-[acyl-carrier protein] + NADP+  (cytoplasm)
   Genes: HMPREF0662_RS06775 or HMPREF0662_RS03550

80. 3-hydroxyacyl-[acyl-carrier-protein] dehydratase (n-C4:0), EC 4.2.1.59
   (3R)-3-Hydroxyacyl-[acyl-carrier protein] -> But-2-enoyl-[acyl-carrier protein] + H2O  (cytoplasm)

81. enoyl-[acyl-carrier-protein] reductase (NADH) (n-C4:0), EC 1.3.1.9
   But-2-enoyl-[acyl-carrier protein] + H+ + NADH -> Butyryl-ACP (n-C4:0ACP) + NAD+  (cytoplasm)
   Genes: HMPREF0662_RS04825

82. 3-oxoacyl-[acyl-carrier-protein] synthase (n-C6:0), EC 2.3.1.41
   Butyryl-ACP (n-C4:0ACP) + H+ + Malonyl-[acyl-carrier protein] -> 3-Oxohexanoyl-[acyl-carrier protein] + acyl carrier protein + CO2  (cytoplasm)
   Genes: HMPREF0662_RS12390 and (HMPREF0662_RS06435 or HMPREF0662_RS03545)

83. 3-oxoacyl-[acyl-carrier-protein] reductase (n-C6:0), EC 1.1.1.100
   3-Oxohexanoyl-[acyl-carrier protein] + H+ + NADPH <-> (R)-3-Hydroxyhexanoyl-[acyl-carrier protein] + NADP+  (cytoplasm)
   Genes: HMPREF0662_RS06775 or HMPREF0662_RS03550

84. 3-hydroxyacyl-[acyl-carrier-protein] dehydratase (n-C6:0), EC 4.2.1.59
   (R)-3-Hydroxyhexanoyl-[acyl-carrier protein] -> H2O + trans-Hex-2-enoyl-[acyl-carrier protein]  (cytoplasm)

85. enoyl-[acyl-carrier-protein] reductase (NADH) (n-C6:0), EC 1.3.1.9
   H+ + NADH + trans-Hex-2-enoyl-[acyl-carrier protein] -> Hexanoyl-ACP (n-C6:0ACP) + NAD+  (cytoplasm)
   Genes: HMPREF0662_RS04825

86. 3-oxoacyl-[acyl-carrier-protein] synthase (n-C8:0), EC 2.3.1.41
   H+ + Hexanoyl-ACP (n-C6:0ACP) + Malonyl-[acyl-carrier protein] -> 3-Oxooctanoyl-[acyl-carrier protein] + acyl carrier protein + CO2  (cytoplasm)
   Genes: HMPREF0662_RS12390 and (HMPREF0662_RS06435 or HMPREF0662_RS03545)

87. 3-oxoacyl-[acyl-carrier-protein] reductase (n-C8:0), EC 1.1.1.100
   3-Oxooctanoyl-[acyl-carrier protein] + H+ + NADPH <-> (R)-3-Hydroxyoctanoyl-[acyl-carrier protein] + NADP+  (cytoplasm)
   Genes: HMPREF0662_RS06775 or HMPREF0662_RS03550

88. 3-hydroxyacyl-[acyl-carrier-protein] dehydratase (n-C8:0), EC 4.2.1.59
   (R)-3-Hydroxyoctanoyl-[acyl-carrier protein] -> H2O + trans-Oct-2-enoyl-[acyl-carrier protein]  (cytoplasm)

89. enoyl-[acyl-carrier-protein] reductase (NADH) (n-C8:0), EC 1.3.1.9
   H+ + NADH + trans-Oct-2-enoyl-[acyl-carrier protein] -> NAD+ + Octanoyl-ACP (n-C8:0ACP)  (cytoplasm)
   Genes: HMPREF0662_RS04825

90. 3-oxoacyl-[acyl-carrier-protein] synthase (n-C10:0), EC 2.3.1.41
   H+ + Malonyl-[acyl-carrier protein] + Octanoyl-ACP (n-C8:0ACP) -> 3-Oxodecanoyl-[acyl-carrier protein] + acyl carrier protein + CO2  (cytoplasm)
   Genes: HMPREF0662_RS12390 and (HMPREF0662_RS06435 or HMPREF0662_RS03545)

91. 3-oxoacyl-[acyl-carrier-protein] reductase (n-C10:0), EC 1.1.1.100
   3-Oxodecanoyl-[acyl-carrier protein] + H+ + NADPH <-> (R)-3-Hydroxydecanoyl-[acyl-carrier protein] + NADP+  (cytoplasm)
   Genes: HMPREF0662_RS06775 or HMPREF0662_RS03550

92. 3-hydroxyacyl-[acyl-carrier-protein] dehydratase (n-C10:0), EC 4.2.1.59
   (R)-3-Hydroxydecanoyl-[acyl-carrier protein] -> H2O + trans-Dec-2-enoyl-[acyl-carrier protein]  (cytoplasm)

93. enoyl-[acyl-carrier-protein] reductase (NADH) (n-C10:0), EC 1.3.1.9
   H+ + NADH + trans-Dec-2-enoyl-[acyl-carrier protein] -> Decanoyl-ACP (n-C10:0ACP) + NAD+  (cytoplasm)
   Genes: HMPREF0662_RS04825

94. 3-oxoacyl-[acyl-carrier-protein] synthase (n-C12:0), EC 2.3.1.41
   Decanoyl-ACP (n-C10:0ACP) + H+ + Malonyl-[acyl-carrier protein] -> 3-Oxododecanoyl-[acyl-carrier protein] + acyl carrier protein + CO2  (cytoplasm)
   Genes: HMPREF0662_RS12390 and (HMPREF0662_RS03545 or HMPREF0662_RS06435)

95. 3-oxoacyl-[acyl-carrier-protein] reductase (n-C12:0), EC 1.1.1.100
   3-Oxododecanoyl-[acyl-carrier protein] + H+ + NADPH <-> (R)-3-Hydroxydodecanoyl-[acyl-carrier protein] + NADP+  (cytoplasm)
   Genes: HMPREF0662_RS06775 or HMPREF0662_RS03550

96. 3-hydroxyacyl-[acyl-carrier-protein] dehydratase (n-C12:0), EC 4.2.1.59
   (R)-3-Hydroxydodecanoyl-[acyl-carrier protein] -> H2O + trans-Dodec-2-enoyl-[acyl-carrier protein]  (cytoplasm)

97. enoyl-[acyl-carrier-protein] reductase (NADH) (n-C12:0), EC 1.3.1.9
   H+ + NADH + trans-Dodec-2-enoyl-[acyl-carrier protein] -> Dodecanoyl-ACP (n-C12:0ACP) + NAD+  (cytoplasm)
   Genes: HMPREF0662_RS04825

98. 3-oxoacyl-[acyl-carrier-protein] synthase (n-C14:0), EC 2.3.1.41
   Dodecanoyl-ACP (n-C12:0ACP) + H+ + Malonyl-[acyl-carrier protein] -> 3-Oxotetradecanoyl-[acyl-carrier protein] + acyl carrier protein + CO2  (cytoplasm)
   Genes: (HMPREF0662_RS03545 or HMPREF0662_RS06435) and HMPREF0662_RS12390

99. 3-oxoacyl-[acyl-carrier-protein] reductase (n-C14:0), EC 1.1.1.100
   3-Oxotetradecanoyl-[acyl-carrier protein] + H+ + NADPH <-> (R)-3-Hydroxytetradecanoyl-[acyl-carrier protein] + NADP+  (cytoplasm)
   Genes: HMPREF0662_RS06775 or HMPREF0662_RS03550

100. 3-hydroxyacyl-[acyl-carrier-protein] dehydratase (n-C14:0), EC 4.2.1.59
   (R)-3-Hydroxytetradecanoyl-[acyl-carrier protein] -> H2O + trans-Tetradec-2-enoyl-[acyl-carrier protein]  (cytoplasm)

101. enoyl-[acyl-carrier-protein] reductase (NADH) (n-C14:0), EC 1.3.1.9
   H+ + NADH + trans-Tetradec-2-enoyl-[acyl-carrier protein] -> Myristoyl-ACP (n-C14:0ACP) + NAD+  (cytoplasm)
   Genes: HMPREF0662_RS04825

102. 3-oxoacyl-[acyl-carrier-protein] synthase (n-C16:0), EC 2.3.1.41
   H+ + Malonyl-[acyl-carrier protein] + Myristoyl-ACP (n-C14:0ACP) -> 3-Oxohexadecanoyl-[acyl-carrier protein] + acyl carrier protein + CO2  (cytoplasm)
   Genes: (HMPREF0662_RS06435 or HMPREF0662_RS03545) and HMPREF0662_RS12390

103. 3-oxoacyl-[acyl-carrier-protein] reductase (n-C16:0), EC 1.1.1.100
   3-Oxohexadecanoyl-[acyl-carrier protein] + H+ + NADPH <-> R-3-hydroxypalmitoyl-[acyl-carrier protein] + NADP+  (cytoplasm)
   Genes: HMPREF0662_RS06775 or HMPREF0662_RS03550

104. 3-hydroxyacyl-[acyl-carrier-protein] dehydratase (n-C16:0), EC 4.2.1.59
   R-3-hydroxypalmitoyl-[acyl-carrier protein] -> H2O + trans-Hexadec-2-enoyl-[acyl-carrier protein]  (cytoplasm)

105. enoyl-[acyl-carrier-protein] reductase (NADH) (n-C16:0), EC 1.3.1.9
   H+ + NADH + trans-Hexadec-2-enoyl-[acyl-carrier protein] -> NAD+ + Palmitoyl-ACP (n-C16:0ACP)  (cytoplasm)
   Genes: HMPREF0662_RS04825

106. 3-oxoacyl-[acyl-carrier-protein] synthase (n-C18:0), EC 2.3.1.41
   H+ + Malonyl-[acyl-carrier protein] + Palmitoyl-ACP (n-C16:0ACP) -> 3-Oxooctadecanoyl-[acyl-carrier protein] + acyl carrier protein + CO2  (cytoplasm)
   Genes: (HMPREF0662_RS03545 or HMPREF0662_RS06435) and HMPREF0662_RS12390

107. 3-oxoacyl-[acyl-carrier-protein] reductase (n-C18:0), EC 1.1.1.100
   3-Oxooctadecanoyl-[acyl-carrier protein] + H+ + NADPH <-> (R)-3-Hydroxyoctadecanoyl-[acyl-carrier protein] + NADP+  (cytoplasm)
   Genes: HMPREF0662_RS06775

108. 3-hydroxyacyl-[acyl-carrier-protein] dehydratase (n-C18:0), EC 4.2.1.59
   (R)-3-Hydroxyoctadecanoyl-[acyl-carrier protein] -> H2O + trans-octadec-2-enoyl-[acyl-carrier protein]  (cytoplasm)

109. enoyl-[acyl-carrier-protein] reductase (NADH) (n-C18:0), EC 1.3.1.9
   H+ + NADH + trans-octadec-2-enoyl-[acyl-carrier protein] -> NAD+ + Octadecanoyl-ACP (n-C18:0ACP)  (cytoplasm)
   Genes: HMPREF0662_RS04825

110. Fatty Acid Synthase Polyunsaturated Fatty Acid Biosynthesis, EC 2.3.1.85
   3-Oxostearoyl-ACP + H+ + NADPH -> 3-Hydroxystearoyl-ACP + NADP+  (cytoplasm)
   Genes: HMPREF0662_RS03550

Genes: HMPREF0662_RS06775, HMPREF0662_RS03550, HMPREF0662_RS12390, HMPREF0662_RS06435, HMPREF0662_RS03545, HMPREF0662_RS04825, HMPREF0662_RS02045, HMPREF0662_RS02870, HMPREF0662_RS03460